Propanoate metabolism - Borreliella andersonii
KEGG pathway band00640
Organism: Borreliella andersonii (Prokaryotes > Bacteria > Spirochaetota > Borreliella)
The steps and any description are KEGG's general ones. This genome's genes are matched to them by orthology.
Only part of this genome's gene assignments is listed here.
Class: Metabolism > Carbohydrate metabolism

[Reactions]
Propanoyl phosphate <=> Propanoyl-CoA. Propanoyl-CoA + Orthophosphate <=> Propanoyl phosphate + CoA (R00921, EC 2.3.1.8). Catalysed by phosphate acetyltransferase: pta (QIA45_02930).
2-Hydroxybutanoic acid <=> 2-Oxobutanoate. 2-Hydroxybutanoic acid + NAD+ <=> 2-Oxobutanoate + NADH + H+ (R01000, EC 1.1.1.27). Catalysed by L-lactate dehydrogenase: QIA45_00420.
Glycerone phosphate => Methylglyoxal. Glycerone phosphate <=> Methylglyoxal + Orthophosphate (R01016, EC 4.2.3.3). Catalysed by methylglyoxal synthase: mgsA (QIA45_01775).
